L-lysine degradation via saccharopine pathway in Pseudomonas helleri

Class: Amino-acid degradation. Proteins placed by automatic annotation (unreviewed entries).

Sub-pathway: glutaryl-CoA from L-lysine
Step 6 of 6: dihydrolipoyllysine-residue succinyltransferase (EC 2.3.1.61). Genes: odhB (GHO30_17940, A0A6A7ZEX5)
  N(6)-[(R)-dihydrolipoyl]-L-lysyl-[protein] + succinyl-CoA = N(6)-[(R)-S(8)-succinyldihydrolipoyl]-L-lysyl-[protein] + CoA [RHEA:15213]
